A KEGG organism pathway
Organism: Flavobacterium cyclinae (Prokaryotes > Bacteria > Bacteroidota > Flavobacterium)
Projected from a reference pathway through KEGG orthologs, so not all of it need apply to this organism.

## Reaction sequence 1
(1) Propanoyl-CoA => (S)-Methylmalonyl-CoA. ATP + Propanoyl-CoA + HCO3- <=> ADP + Orthophosphate + (S)-Methylmalonyl-CoA (R01859, EC 6.4.1.3). Catalysed by propionyl-CoA carboxylase beta subunit: LOS86_09975.
(2) (S)-Methylmalonyl-CoA <=> (R)-Methylmalonyl-CoA. (R)-Methylmalonyl-CoA <=> (S)-Methylmalonyl-CoA (R02765, EC 5.1.99.1). Catalysed by methylmalonyl-CoA/ethylmalonyl-CoA epimerase: mce (LOS86_13050).
(3) (R)-Methylmalonyl-CoA <=> Succinyl-CoA (R00833, EC 5.4.99.2). Catalysed by methylmalonyl-CoA mutase: scpA (LOS86_03840), LOS86_03845.

## Further reactions
- L-Leucine <=> 4-Methyl-2-oxopentanoate. L-Leucine + 2-Oxoglutarate <=> 4-Methyl-2-oxopentanoate + L-Glutamate (R01090, EC 2.6.1.42). Catalysed by branched-chain amino acid aminotransferase: LOS86_06550, LOS86_09040, LOS86_04255.
- 4-Methyl-2-oxopentanoate + Thiamin diphosphate => 3-Methyl-1-hydroxybutyl-ThPP. 4-Methyl-2-oxopentanoate + Thiamin diphosphate <=> 3-Methyl-1-hydroxybutyl-ThPP + CO2 (R07601, EC 1.2.4.4). Catalysed by 2-oxoisovalerate dehydrogenase E1 component: LOS86_07990.
- 3-Methyl-1-hydroxybutyl-ThPP + Enzyme N6-(lipoyl)lysine <=> [Dihydrolipoyllysine-residue (2-methylpropanoyl)transferase] S-(3-methylbutanoyl)dihydrolipoyllysine + Thiamin diphosphate (R07602, EC 1.2.4.4). Catalysed by 2-oxoisovalerate dehydrogenase E1 component: LOS86_07990.
- Enzyme N6-(dihydrolipoyl)lysine => Enzyme N6-(lipoyl)lysine. Enzyme N6-(dihydrolipoyl)lysine + NAD+ <=> Enzyme N6-(lipoyl)lysine + NADH + H+ (R07618, EC 1.8.1.4). Catalysed by dihydrolipoyl dehydrogenase: lpdA (LOS86_05325), lpdA (LOS86_05685).
- 3-Methylcrotonyl-CoA => 3-Methylglutaconyl-CoA. ATP + 3-Methylcrotonyl-CoA + HCO3- <=> ADP + Orthophosphate + 3-Methylglutaconyl-CoA (R04138, EC 6.4.1.4). Catalysed by 3-methylcrotonyl-CoA carboxylase beta subunit: LOS86_06240.
- (S)-3-Hydroxy-3-methylglutaryl-CoA => Acetoacetate. (S)-3-Hydroxy-3-methylglutaryl-CoA <=> Acetyl-CoA + Acetoacetate (R01360, EC 4.1.3.4). Catalysed by hydroxymethylglutaryl-CoA lyase: LOS86_05050.
- L-Leucine <=> 4-Methyl-2-oxopentanoate. L-Leucine + H2O + NAD+ <=> 4-Methyl-2-oxopentanoate + Ammonia + NADH + H+ (R01088, EC 1.4.1.9). Catalysed by leucine dehydrogenase: LOS86_08555.
- 3-Methyl-2-oxobutanoic acid + Thiamin diphosphate => 2-Methyl-1-hydroxypropyl-ThPP. 3-Methyl-2-oxobutanoic acid + Thiamin diphosphate <=> 2-Methyl-1-hydroxypropyl-ThPP + CO2 (R07599, EC 1.2.4.4). Catalysed by 2-oxoisovalerate dehydrogenase E1 component: LOS86_07990.
- 2-Methyl-1-hydroxypropyl-ThPP + Enzyme N6-(lipoyl)lysine <=> [Dihydrolipoyllysine-residue (2-methylpropanoyl)transferase] S-(2-methylpropanoyl)dihydrolipoyllysine + Thiamin diphosphate (R07600, EC 1.2.4.4). Catalysed by 2-oxoisovalerate dehydrogenase E1 component: LOS86_07990.
- (S)-3-Methyl-2-oxopentanoic acid + Thiamin diphosphate => 2-Methyl-1-hydroxybutyl-ThPP. (S)-3-Methyl-2-oxopentanoic acid + Thiamin diphosphate <=> 2-Methyl-1-hydroxybutyl-ThPP + CO2 (R07603, EC 1.2.4.4). Catalysed by 2-oxoisovalerate dehydrogenase E1 component: LOS86_07990.
- Enzyme N6-(lipoyl)lysine + 2-Methyl-1-hydroxybutyl-ThPP => [Dihydrolipoyllysine-residue (2-methylpropanoyl)transferase] S-(2-methylbutanoyl)dihydrolipoyllysine + Thiamin diphosphate. 2-Methyl-1-hydroxybutyl-ThPP + Enzyme N6-(lipoyl)lysine <=> [Dihydrolipoyllysine-residue (2-methylpropanoyl)transferase] S-(2-methylbutanoyl)dihydrolipoyllysine + Thiamin diphosphate (R07604, EC 1.2.4.4). Catalysed by 2-oxoisovalerate dehydrogenase E1 component: LOS86_07990.
- 2-Methylacetoacetyl-CoA => Propanoyl-CoA + Acetyl-CoA. Propanoyl-CoA + Acetyl-CoA <=> CoA + 2-Methylacetoacetyl-CoA (R00927, EC 2.3.1.16). Catalysed by acetyl-CoA acyltransferase: LOS86_08325.
- Acetyl-CoA <=> Acetoacetyl-CoA. 2 Acetyl-CoA <=> CoA + Acetoacetyl-CoA (R00238, EC 2.3.1.16, 2.3.1.9). Catalysed by acetyl-CoA C-acetyltransferase: LOS86_06345; acetyl-CoA acyltransferase: LOS86_08325.
- Acetoacetate <=> Acetoacetyl-CoA. Succinyl-CoA + Acetoacetate <=> Succinate + Acetoacetyl-CoA (R00410, EC 2.8.3.5). Catalysed by 3-oxoacid CoA-transferase subunit A: LOS86_00610; 3-oxoacid CoA-transferase subunit B: LOS86_00615.
- L-Valine <=> 3-Methyl-2-oxobutanoic acid. L-Valine + 2-Oxoglutarate <=> 3-Methyl-2-oxobutanoic acid + L-Glutamate (R01214, EC 2.6.1.42). Catalysed by branched-chain amino acid aminotransferase: LOS86_06550, LOS86_09040, LOS86_04255.
- L-Valine <=> 3-Methyl-2-oxobutanoic acid. L-Valine + H2O + NAD+ <=> 3-Methyl-2-oxobutanoic acid + Ammonia + NADH + H+ (R01434, EC 1.4.1.9). Catalysed by leucine dehydrogenase: LOS86_08555.
- L-Isoleucine <=> (S)-3-Methyl-2-oxopentanoic acid. L-Isoleucine + 2-Oxoglutarate <=> (S)-3-Methyl-2-oxopentanoic acid + L-Glutamate (R02199, EC 2.6.1.42). Catalysed by branched-chain amino acid aminotransferase: LOS86_06550, LOS86_09040, LOS86_04255.

This pathway is Valine, leucine and isoleucine degradation - Flavobacterium cyclinae.
KEGG pathway fcc00280
Class: Metabolism > Amino acid metabolism
